Organism: Planotetraspora mira. Proteins placed by automatic annotation (unreviewed entries).

Sub-pathway: (S)-ureidoglycolate from allantoate (aminidohydrolase route)
Step 1 of 1: allantoicase (EC 3.5.3.4). Genes: alc_1 (Pmi06nite_02440, A0A8J3TKF5), alc_2 (Pmi06nite_49200, A0A8J3TQX3)
  allantoate + H2O = (S)-ureidoglycolate + urea [RHEA:11016]

Pathway: (S)-allantoin degradation (nitrogen metabolism) in Planotetraspora mira.
